# Pantothenate and CoA biosynthesis - Anguilla anguilla (European eel)
KEGG pathway aang00770
Organism: Anguilla anguilla (European eel) (Eukaryotes > Animals > Fishes > other Teleostei)
Projected from a reference pathway through KEGG orthologs, so not all of it need apply to this organism.
Class: Metabolism > Metabolism of cofactors and vitamins

## Coenzyme A biosynthesis, pantothenate => CoA (module M00120, complete in this genome)
(1) Pantothenate => D-4'-Phosphopantothenate. ATP + Pantothenate <=> ADP + D-4'-Phosphopantothenate (R03018, EC 2.7.1.33). Catalysed by type II pantothenate kinase: 118222549, 118221124, pank2 (118227882).
(2) D-4'-Phosphopantothenate => (R)-4'-Phosphopantothenoyl-L-cysteine. ATP + D-4'-Phosphopantothenate + L-Cysteine <=> AMP + Diphosphate + (R)-4'-Phosphopantothenoyl-L-cysteine (R04230, EC 6.3.2.51). Catalysed by phosphopantothenate---cysteine ligase (ATP): ppcs (118211730).
(3) (R)-4'-Phosphopantothenoyl-L-cysteine => Pantetheine 4'-phosphate. (R)-4'-Phosphopantothenoyl-L-cysteine <=> Pantetheine 4'-phosphate + CO2 (R03269, EC 4.1.1.36). Catalysed by phosphopantothenoylcysteine decarboxylase: ppcdc (118215728).
(4) Pantetheine 4'-phosphate <=> Dephospho-CoA. ATP + Pantetheine 4'-phosphate <=> Diphosphate + Dephospho-CoA (R03035, EC 2.7.7.3). Catalysed by phosphopantetheine adenylyltransferase / dephospho-CoA kinase: coasy (118220694).
(5) Dephospho-CoA => CoA. ATP + Dephospho-CoA <=> ADP + CoA (R00130, EC 2.7.1.24). Catalysed by dephospho-CoA kinase: dcakd (118221226); phosphopantetheine adenylyltransferase / dephospho-CoA kinase: coasy.

## Pyrimidine degradation, uracil => beta-alanine, thymine => 3-aminoisobutanoate (module M00046, complete in this genome)
(1) Uracil <=> 5,6-Dihydrouracil. 5,6-Dihydrouracil + NADP+ <=> Uracil + NADPH + H+ (R00978, EC 1.3.1.2). Catalysed by dihydropyrimidine dehydrogenase (NADP+): dpyda.1 (118225829).
(2) 5,6-Dihydrouracil => 3-Ureidopropionate. 5,6-Dihydrouracil + H2O <=> 3-Ureidopropionate (R02269, EC 3.5.2.2). Catalysed by dihydropyrimidinase: dpys (118235471).
(3) 3-Ureidopropionate => beta-Alanine. 3-Ureidopropionate + H2O <=> beta-Alanine + CO2 + Ammonia (R00905, EC 3.5.1.6). Catalysed by beta-ureidopropionase: upb1 (118206985).
(4) New starting compound: Thymine => (R)-5,6-Dihydrothymine. (R)-5,6-Dihydrothymine + NADP+ <=> Thymine + NADPH + H+ (R01415, EC 1.3.1.2). Catalysed by dihydropyrimidine dehydrogenase (NADP+): dpyda.1.
(5) (R)-5,6-Dihydrothymine => (R)-3-Ureidoisobutyrate. (R)-5,6-Dihydrothymine + H2O <=> (R)-3-Ureidoisobutyrate (R03055, EC 3.5.2.2). Catalysed by dihydropyrimidinase: dpys.
(6) (R)-3-Ureidoisobutyrate => (R)-3-Amino-2-methylpropanoate. (R)-3-Ureidoisobutyrate + H2O <=> (R)-3-Amino-2-methylpropanoate + CO2 + Ammonia (R04666, EC 3.5.1.6). Catalysed by beta-ureidopropionase: upb1.

## Further reactions
  L-Valine <=> 3-Methyl-2-oxobutanoic acid. L-Valine + 2-Oxoglutarate <=> 3-Methyl-2-oxobutanoic acid + L-Glutamate (R01214, EC 2.6.1.42). Catalysed by branched-chain amino acid aminotransferase: bcat2 (118217357), bcat1 (118231194), 118221130.
  L-Aspartate => beta-Alanine. L-Aspartate <=> beta-Alanine + CO2 (R00489, EC 4.1.1.11). Catalysed by sulfinoalanine decarboxylase / aspartate 1-decarboxylase: 118211385, csad (118207677).
  3-Aminopropanal => beta-Alanine. 3-Aminopropanal + NAD+ + H2O <=> beta-Alanine + NADH + H+ (R00904, EC 1.2.1.3). Catalysed by aldehyde dehydrogenase (NAD+): 118235782, 118235783, 118209883, 118209884, aldh16a1 (118216667), 118206355.
  Pantetheine 4'-phosphate <=> Dephospho-CoA. Dephospho-CoA + H2O <=> Pantetheine 4'-phosphate + AMP (R03036, EC 3.6.1.9). Catalysed by ectonucleotide pyrophosphatase/phosphodiesterase family member 1/3: 118209699, enpp1 (118230740).
  CoA + Apo-[acyl-carrier protein] => Acyl-carrier protein + Adenosine 3',5'-bisphosphate. CoA + Apo-[acyl-carrier protein] <=> Adenosine 3',5'-bisphosphate + Acyl-carrier protein (R01625, EC 2.7.8.-). Catalysed by 4'-phosphopantetheinyl transferase: aasdhppt (118209650).
  Pantetheine => Pantetheine 4'-phosphate. ATP + Pantetheine <=> ADP + Pantetheine 4'-phosphate (R02971, EC 2.7.1.33). Catalysed by type II pantothenate kinase: 118222549, 118221124, pank2.
  N-((R)-Pantothenoyl)-L-cysteine => (R)-4'-Phosphopantothenoyl-L-cysteine. ATP + N-((R)-Pantothenoyl)-L-cysteine <=> ADP + (R)-4'-Phosphopantothenoyl-L-cysteine (R04391, EC 2.7.1.33). Catalysed by type II pantothenate kinase: 118222549, 118221124, pank2.

## Compounds on the reference map, across all species
CoA; Pyruvate; L-Aspartate; Adenosine 3',5'-bisphosphate; L-Cysteine; beta-Alanine; Uracil; 3-Methyl-2-oxobutanoic acid; L-Valine; Acyl-carrier protein; 5,6-Dihydrouracil; (R)-Pantoate; Spermine; Pantetheine; Pantothenate; Dephospho-CoA; 2-Dehydropantoate; (R)-4-Dehydropantoate; (R)-3,3-Dimethylmalate; Pantetheine 4'-phosphate; 3-Ureidopropionate; D-4'-Phosphopantothenate; Apo-[acyl-carrier protein]; N-((R)-Pantothenoyl)-L-cysteine; (R)-2,3-Dihydroxy-3-methylbutanoate; (R)-4'-Phosphopantothenoyl-L-cysteine; 3-Aminopropanal; Pantothenol; (S)-2-Acetolactate; (R)-4-Phosphopantoate

## Modules complete in this genome
  Pyrimidine degradation, uracil => beta-alanine, thymine => 3-aminoisobutanoate (M00046)
  Coenzyme A biosynthesis, pantothenate => CoA (M00120)

## Related pathways
  Glycolysis / Gluconeogenesis; Pyrimidine metabolism; Alanine, aspartate and glutamate metabolism; Cysteine and methionine metabolism; Arginine and proline metabolism; beta-Alanine metabolism; Propanoate metabolism
